Organism: Homo sapiens

Components:
1. BRAP (BRCA1-associated protein, UniProt Q7Z569)
2. KLHDC3 (Kelch domain-containing protein 3, UniProt Q9BQ90)
3. MOCS1 (Molybdenum cofactor biosynthesis protein 1, UniProt Q9NZB8)

hu.MAP: huMAP3_10626.1
Evidence: machine learning method evidence used in automatic assertion (ECO:0008004)

Complex: Predicted complex BRAP-KLHDC3-MOCS1
Complex Portal accession: CPX-14709